A KEGG organism pathway
Organism: Sutcliffiella horikoshii (Prokaryotes > Bacteria > Bacilli > Sutcliffiella)
The steps and any description are KEGG's general ones. This genome's genes are matched to them by orthology.

Interactions and regulation (reference wiring, genes placed by orthology):
Key: -> activation, -| inhibition, => induced expression, =| repressed expression, --- binding, -+- dissociation, ..> indirect effect, -/- lost interaction, ... state change.
B4U37_05295 [MMAB] -> Cob(II)alamin (binding/association)
Cobamide coenzyme -> B4U37_14050 [MUT]/B4U37_14055 [MUT]
Cobamide coenzyme --- B4U37_14045 [MMAA]
B4U37_14045 [MMAA] --- B4U37_14050 [MUT]/B4U37_14055 [MUT]

Genes:
B4U37_05295: ATP:cob(I)alamin adenosyltransferase [K00798; EC 2.5.1.17]
B4U37_14045: methylmalonyl Co-A mutase-associated GTPase MeaB [K07588; EC 3.6.5.-]
B4U37_14050: methylmalonyl-CoA mutase [K01847; EC 5.4.99.2]
B4U37_14055: hypothetical protein [K01847; EC 5.4.99.2]
B4U37_01230: methionine synthase [K00548; EC 2.1.1.13]

This pathway is Cobalamin transport and metabolism - Sutcliffiella horikoshii.
KEGG pathway bhk04980
Class: Organismal Systems > Digestive system
